# Pdcd5
Organism: Mus musculus (translated from human by orthology)
Evidence: text mining, prediction, high-throughput screens or automatic expansion of pathway diagrams; not curated as such by hand
Identifier: P56812
Protein name: Programmed cell death protein 5

Text-mined or predicted regulation:
- Csnk2a2 (Casein kinase II subunit alpha') acts on Pdcd5 [NetworKIN; PMID 17570479]
- Dnmt1 (DNA (cytosine-5)-methyltransferase 1) induces transcription of Pdcd5 [ExTRI; PMID 16361542]
- Nr0b2 (Nuclear receptor subfamily 0 group B member 2) induces transcription of Pdcd5 [ExTRI; PMID 24343129]
- Transcription factors without a cited paper, each regulates transcription of Pdcd5: Cbx2 [ReMap, DoRothEA confidence D]; Ctcf, Egr1, Ets1, Foxa1, Hnf4a, Stat1, Tfap2c [PAZAR, DoRothEA confidence D]; E2f4 [ARACNe-GTEx, PAZAR, DoRothEA confidence D]; Prdm14 [HOCOMOCO, PAZAR, DoRothEA confidence C]; Srf [ENCODE-proximal]